Organism: Ascochyta lentis. Proteins placed by automatic annotation (unreviewed entries).

Sub-pathway: sulfite from sulfate
Step 1 of 3: sulfate adenylyltransferase (EC 2.7.7.4); adenylyl-sulfate kinase (EC 2.7.1.25). Genes: MET3 (EKO04_002753, A0A8H7J8F0)
  sulfate + ATP + H(+) = adenosine 5'-phosphosulfate + diphosphate [RHEA:18133]
  adenosine 5'-phosphosulfate + ATP = 3'-phosphoadenylyl sulfate + ADP + H(+) [RHEA:24152]
Step 2 of 3: adenylyl-sulfate kinase (EC 2.7.1.25). Genes: EKO04_005933 (A0A8H7J5F3)
  adenosine 5'-phosphosulfate + ATP = 3'-phosphoadenylyl sulfate + ADP + H(+) [RHEA:24152]

Pathway: hydrogen sulfide biosynthesis (sulfur metabolism) in Ascochyta lentis.
